Dimethylallyl diphosphate biosynthesis in Dethiosulfovibrio peptidovorans DSM 11002

Class: Isoprenoid biosynthesis. Proteins placed by automatic annotation (unreviewed entries).

Sub-pathway: dimethylallyl diphosphate from (2E)-4-hydroxy-3-methylbutenyl diphosphate
Step 1 of 1: 4-hydroxy-3-methylbut-2-enyl diphosphate reductase (EC 1.17.7.4). Genes: ispH (Dpep_2250, D2Z411)
  isopentenyl diphosphate + 2 oxidized [2Fe-2S]-[ferredoxin] + H2O = (2E)-4-hydroxy-3-methylbut-2-enyl diphosphate + 2 reduced [2Fe-2S]-[ferredoxin] + 2 H(+) [RHEA:24488]
  dimethylallyl diphosphate + 2 oxidized [2Fe-2S]-[ferredoxin] + H2O = (2E)-4-hydroxy-3-methylbut-2-enyl diphosphate + 2 reduced [2Fe-2S]-[ferredoxin] + 2 H(+) [RHEA:24825]
